One subsystem of AGORA2 Pantoea agglomerans P10c, a genome-scale metabolic model of Pantoea agglomerans P10c, version 2.01: 18 reactions and 9 genes.
Reactions are grouped by the subsystem they have in other AGORA2 strains.

1. oxidoreductase, EC 1.14.13.-
   2-Octaprenyl-3-methyl-6-methoxy-1,4-benzoquinone + NADPH + O2 => H2O + NADP+ + 2-Octaprenyl-3-methyl-5-hydroxy-6-methoxy-1,4-benzoquinone  (cytoplasm)
   Genes: Pantoea_agglomerans_P10c__.RAST.CDS.2447

2. 3-demethylubiquinone-9 3-o-methyltransferase, EC 2.1.1.64
   S-Adenosyl-L-methionine + 2-Octaprenyl-3-methyl-5-hydroxy-6-methoxy-1,4-benzoquinone <=> S-Adenosyl-L-homocysteine + Ubiquinone-8  (cytoplasm)
   Genes: Pantoea_agglomerans_P10c__.RAST.CDS.4016

3. S-adenosylmethione:2-demthylmenaquinone methyltransferase (menaquinone 7), reversed, EC 2.1.1.163
   S-Adenosyl-L-homocysteine + H+ + Menaquinone 7 => 2-Demethylmenaquinone 7 + S-Adenosyl-L-methionine  (cytoplasm)

4. 1,4-dihydroxy-2-naphthoate polyprenyltransferase, EC 2.5.1.74
   2-Demethylmenaquinone 7 + CO2 + NADH + Diphosphate => 1,4-Dihydroxy-2-naphthoate + all-trans-Heptaprenyl diphosphate + NAD+  (cytoplasm)

5. 1,4-dihydroxy-2-naphthoate octaprenyltransferase, EC 2.5.1.74
   1,4-Dihydroxy-2-naphthoate + H+ + all-trans-Octaprenyl diphosphate => 2-Demethylmenaquinol 8 + CO2 + Diphosphate  (cytoplasm)

6. S-adenosylmethione:2-demthylmenaquinole methyltransferase (menaquinone 8), EC 2.1.1.163
   2-Demethylmenaquinol 8 + S-Adenosyl-L-methionine => S-Adenosyl-L-homocysteine + H+ + Menaquinol 8  (cytoplasm)

7. 3-Dimethylubiquinonol 3-methyltransferase, EC 2.1.1.64
   2-Octaprenyl-3-methyl-5-hydroxy-6-methoxy-1,4-benzoquinol + S-Adenosyl-L-methionine => S-Adenosyl-L-homocysteine + H+ + Ubiquinol-8  (cytoplasm)

8. 2-octaprenyl-6-hydroxyphenol methylase, EC 2.1.1.222, 2.1.1.64
   2-Octaprenyl-6-hydroxyphenol + S-Adenosyl-L-methionine => 2-Octaprenyl-6-methoxyphenol + S-Adenosyl-L-homocysteine + H+  (cytoplasm)
   Genes: Pantoea_agglomerans_P10c__.RAST.CDS.4016

9. 2-octaprenyl-6-methoxyphenol hydroxylase, EC 1.14.13.-
   2-Octaprenyl-6-methoxyphenol + O2 => 2-Octaprenyl-6-methoxy-1,4-benzoquinone + H2O  (cytoplasm)
   Genes: Pantoea_agglomerans_P10c__.RAST.CDS.4554

10. 2-octaprenyl-6-methoxyphenol hydroxylase (anaerobic), EC 1.14.13.-
   2-Octaprenyl-6-methoxyphenol + 2 ATP + 3 H2O + NAD+ => 2-Octaprenyl-6-methoxy-1,4-benzoquinol + 2 ADP + 3 H+ + NADH + 2 phosphate  (cytoplasm)

11. 2-Octaprenyl-6-methoxy-benzoquinol methylase, EC 2.1.1.201
   2-Octaprenyl-6-methoxy-1,4-benzoquinol + S-Adenosyl-L-methionine => 2-Octaprenyl-3-methyl-6-methoxy- 1,4-benzoquinol + S-Adenosyl-L-homocysteine + H+  (cytoplasm)

12. 2-Octaprenyl-3-methyl-6-methoxy-1,4-benzoquinol hydroxylase (anaerobic), EC 1.14.13.-
   2-Octaprenyl-3-methyl-6-methoxy- 1,4-benzoquinol + 2 ATP + 3 H2O + NAD+ => 2-Octaprenyl-3-methyl-5-hydroxy-6-methoxy-1,4-benzoquinol + 2 ADP + 3 H+ + NADH + 2 phosphate  (cytoplasm)

13. Chorismate pyruvate lyase, EC 4.1.3.40
   chorismate => 4-hydroxybenzoate + Pyruvate  (cytoplasm)
   Genes: Pantoea_agglomerans_P10c__.RAST.CDS.1663

14. Hydroxybenzoate octaprenyltransferase, EC 2.5.1.39
   4-hydroxybenzoate + all-trans-Octaprenyl diphosphate => 3-Octaprenyl-4-hydroxybenzoate + Diphosphate  (cytoplasm)
   Genes: Pantoea_agglomerans_P10c__.RAST.CDS.1664

15. Octaprenyl-hydroxybenzoate decarboxylase, EC 4.1.1.-
   3-Octaprenyl-4-hydroxybenzoate + H+ => 2-Octaprenylphenol + CO2  (cytoplasm)
   Genes: Pantoea_agglomerans_P10c__.RAST.CDS.1604 or Pantoea_agglomerans_P10c__.RAST.CDS.4057

16. R04987, EC 1.14.13.-
   2-Octaprenylphenol + H+ + NADPH + O2 => 2-Octaprenyl-6-hydroxyphenol + H2O + NADP+  (cytoplasm)
   Genes: Pantoea_agglomerans_P10c__.RAST.CDS.1597

17. 2-Octaprenylphenol hydroxylase (anaerobic)
   2-Octaprenylphenol + 2 ATP + 3 H2O + NAD+ => 2-Octaprenyl-6-hydroxyphenol + 2 ADP + 3 H+ + NADH + 2 phosphate  (cytoplasm)

18. isochorismate synthase, EC 5.4.99.6
   chorismate <=> Isochorismate  (cytoplasm)
   Genes: Pantoea_agglomerans_P10c__.RAST.CDS.1817

Genes: Pantoea_agglomerans_P10c__.RAST.CDS.2447, Pantoea_agglomerans_P10c__.RAST.CDS.4554, Pantoea_agglomerans_P10c__.RAST.CDS.1663, Pantoea_agglomerans_P10c__.RAST.CDS.4016, Pantoea_agglomerans_P10c__.RAST.CDS.1664, Pantoea_agglomerans_P10c__.RAST.CDS.1817, Pantoea_agglomerans_P10c__.RAST.CDS.1597, Pantoea_agglomerans_P10c__.RAST.CDS.1604, Pantoea_agglomerans_P10c__.RAST.CDS.4057

Subsystem: Ubiquinone and other terpenoid-quinone biosynthesis